Organism: Beta vulgaris
Source: MapMan bin assignment (PLAZA 5.0)

Genes assigned to this bin (1):
- EL10Ac5g12190

MapMan bin: RNA processing > mRNA silencing > miRNA pathway > DCL1-HYL1 miRNA biogenesis complex > component HYL1
Identifier: 16.9.2.1.2
Parent bin: RNA processing > mRNA silencing > miRNA pathway > DCL1-HYL1 miRNA biogenesis complex
